Ascorbate and aldarate metabolism - Francisella adeliensis
KEGG pathway fad00053
Organism: Francisella adeliensis (Prokaryotes > Bacteria > other Gammaproteobacteria > Francisella)
Projected from a reference pathway through KEGG orthologs, so not all of it need apply to this organism.
Class: Metabolism > Carbohydrate metabolism

Reactions:
* myo-Inositol => D-Glucuronate. myo-Inositol + Oxygen <=> D-Glucuronate + H2O (R01184, EC 1.13.99.1). Catalysed by inositol oxygenase: CDH04_02165.
* D-Glucuronolactone <=> D-Glucarate. D-Glucuronolactone + NAD+ + 2 H2O <=> D-Glucarate + NADH + H+ (R02957, EC 1.2.1.3). Catalysed by aldehyde dehydrogenase (NAD+): CDH04_09380.
* 2,5-Dioxopentanoate <=> 2-Oxoglutarate. 2,5-Dioxopentanoate + NADP+ + H2O <=> 2-Oxoglutarate + NADPH + H+ (R00264, EC 1.2.1.3). Catalysed by aldehyde dehydrogenase (NAD+): CDH04_09380.
